Pathway: Glycerolipid metabolism - Pluralibacter gergoviae
KEGG pathway pge00561
Organism: Pluralibacter gergoviae (Prokaryotes > Bacteria > Enterobacteria > Pluralibacter)
The steps and any description are KEGG's general ones. This genome's genes are matched to them by orthology.
Class: Metabolism > Lipid metabolism

[Reactions]
  sn-Glycerol 3-phosphate => 1-Acyl-sn-glycerol 3-phosphate. sn-Glycerol 3-phosphate + Acyl-CoA <=> 1-Acyl-sn-glycerol 3-phosphate + CoA (R00851, EC 2.3.1.15). Catalysed by glycerol-3-phosphate O-acyltransferase: LG71_05515.
  1-Acyl-sn-glycerol 3-phosphate => Phosphatidate. Phosphatidate + CoA <=> 1-Acyl-sn-glycerol 3-phosphate + Acyl-CoA (R02241, EC 2.3.1.51). Catalysed by 1-acyl-sn-glycerol-3-phosphate acyltransferase: LG71_07660.
  Glycerol => sn-Glycerol 3-phosphate. ATP + Glycerol <=> ADP + sn-Glycerol 3-phosphate (R00847, EC 2.7.1.30). Catalysed by glycerol kinase: glpK (LG71_03730).
  Acyl phosphate + sn-Glycerol 3-phosphate => 1-Acyl-sn-glycerol 3-phosphate. Acyl phosphate + sn-Glycerol 3-phosphate <=> 1-Acyl-sn-glycerol 3-phosphate + Orthophosphate (R12241, EC 2.3.1.275). Catalysed by acyl phosphate:glycerol-3-phosphate acyltransferase: LG71_00375.
  1,2-Diacyl-sn-glycerol => Phosphatidate. ATP + 1,2-Diacyl-sn-glycerol <=> ADP + Phosphatidate (R02240, EC 2.7.1.107). Catalysed by diacylglycerol kinase (ATP): LG71_05520.
  Digalactosyl-diacylglycerol => 1,2-Diacyl-3-beta-D-galactosyl-sn-glycerol. Digalactosyl-diacylglycerol + H2O <=> 1,2-Diacyl-3-beta-D-galactosyl-sn-glycerol + D-Galactose (R04470, EC 3.2.1.22). Catalysed by alpha-galactosidase: LG71_04565.
  Glycerol <=> Glycerone. Glycerol + NAD+ <=> Glycerone + NADH + H+ (R01034, EC 1.1.1.6). Catalysed by glycerol dehydrogenase: gldA (LG71_13190).
  Glycerone => Glycerone phosphate. Phosphoenolpyruvate + Glycerone <=> Pyruvate + Glycerone phosphate (R01012, EC 2.7.1.121). Catalysed by phosphoenolpyruvate---glycerone phosphotransferase subunit DhaK: LG71_13195; phosphoenolpyruvate---glycerone phosphotransferase subunit DhaL: LG71_13200; phosphoenolpyruvate---glycerone phosphotransferase subunit DhaM: LG71_13205.
  D-Glyceraldehyde <=> D-Glycerate. D-Glyceraldehyde + NAD+ + H2O <=> D-Glycerate + NADH + H+ (R01752, EC 1.2.1.3). Catalysed by aldehyde dehydrogenase (NAD+): LG71_16175.
  D-Glycerate => 2-Phospho-D-glycerate. D-Glycerate + ATP <=> 2-Phospho-D-glycerate + ADP (R08572, EC 2.7.1.165). Catalysed by glycerate 2-kinase: LG71_11155.
  Glycerol <=> D-Glyceraldehyde. Glycerol + NADP+ <=> D-Glyceraldehyde + NADPH + H+ (R01041, EC 1.1.1.2). Catalysed by alcohol dehydrogenase (NADP+): LG71_06670.
  Glycerol => 3-Hydroxypropanal. Glycerol <=> 3-Hydroxypropanal + H2O (R01047, EC 4.2.1.30). Catalysed by glycerol dehydratase large subunit: pduC (LG71_13160); glycerol dehydratase medium subunit: LG71_13155; glycerol dehydratase small subunit: LG71_13150.
  3-Hydroxypropanal => Propane-1,3-diol. Propane-1,3-diol + NAD+ <=> 3-Hydroxypropanal + NADH + H+ (R03119, EC 1.1.1.202). Catalysed by 1,3-propanediol dehydrogenase: LG71_13170.
  Acyl-[acyl-carrier protein] => Acyl phosphate. Acyl-[acyl-carrier protein] + Orthophosphate <=> Acyl phosphate + Acyl-carrier protein (R12240, EC 2.3.1.274). Catalysed by phosphate acyltransferase: LG71_26425.

[Compounds on the reference map, across all species]
UDP-glucose; Acyl-CoA; sn-Glycerol 3-phosphate; D-Glucose 1-phosphate; Glycerone phosphate; Glycerol; Fatty acid; Acyl-[acyl-carrier protein]; Glycerone; 3-Phospho-D-glycerate; D-Glycerate; Phosphatidate; Triacylglycerol; D-Glyceraldehyde; 2-Phospho-D-glycerate; 1,2-Diacyl-sn-glycerol; 1-Acyl-sn-glycerol 3-phosphate; 3-Hydroxypropanal; 1-Acylglycerol; Acyl phosphate; Propane-1,3-diol; 1,2-Diacyl-3-beta-D-galactosyl-sn-glycerol; 3-D-Glucosyl-1,2-diacylglycerol; 2-Acyl-3-O-(beta-D-galactosyl)-sn-glycerol; 1,2-Diacyl-3-[3-(alpha-D-N-acetylneuraminyl)-beta-D-galactosyl]-sn-glycerol; 3-beta-D-Galactosyl-sn-glycerol; Digalactosyl-diacylglycerol; Acyl1-monogalactosyl-diacylglycerol; Diglucosyldiacylglycerol; Glycerophosphoglycoglycerolipid; Lipoteichoic acid; 1,2-Diacyl-3-alpha-D-glucosyl-sn-glycerol; alpha-Kojibiosyldiacylglycerol; UDP-6-sulfoquinovose; Sulfoquinovosyldiacylglycerol; Glycerophosphoglycoglycerolipid; Lipoteichoic acid; 1,2-Diacyl-3-O-[beta-D-galactosyl-(1->6)-beta-D-galactosyl]-sn-glycerol

[Related pathways]
  Glycolysis / Gluconeogenesis; Fatty acid degradation; Glycerophospholipid metabolism
